Galactose metabolism in Pedobacter cryoconitis PAMC 27485
Subsystem of EMBL GEMs Pedobacter cryoconitis PAMC 27485, a genome-scale metabolic model of Pedobacter cryoconitis PAMC 27485. It holds 5 reactions and 2 genes.
The model file names no subsystems; reactions are grouped by the subsystem or pathway that their identifiers have in BiGG, VMH, KEGG or MetaCyc, so a group may be only a fragment of its pathway.

reaction | equation | compartment | EC | gene rule | PMID
6PGALSZ: 6-phospho-beta-galactosidase | H2O + Lactose-6-phosphate => D-Glucose + D-Galactose 6-phosphate | cytosol | - | WP_068403429.1 | -
GAL6PI: Galactose-6-phosphate isomerase | D-Galactose 6-phosphate <=> D-Tagatose 6-phosphate | cytosol | - | - | -
GALT: Galactose 1 phosphate uridylyltransferase | Alpha-D-Galactose 1-phosphate + H+ + UTP <=> Diphosphate + UDPgalactose | cytosol | 2.7.7.64 | - | -
GLCAASE3: Beta-glucuronidase (tryptophanyl) | H2O + Tryptophanyl-beta-D-glucuronide => D-Glucuronate + H+ + L-Tryptophan | cytosol | - | WP_068397804.1 | -
GLCURT: Glucuronosyltransferase (tryptophanyl) | L-Tryptophan + UDP-D-glucuronate <=> UDP + Tryptophanyl-beta-D-glucuronide | cytosol | - | - | -